Organism: Pontibacter akesuensis. Proteins placed by automatic annotation (unreviewed entries).

Sub-pathway: (S)-tetrahydrodipicolinate from L-aspartate
Step 1 of 4: aspartate kinase (EC 2.7.2.4). Genes: SAMN04487941_2542 (A0A1I7J6K0), SAMN04487941_3666 (A0A1I7KF94)
  L-aspartate + ATP = 4-phospho-L-aspartate + ADP [RHEA:23776]
Step 2 of 4: aspartate-semialdehyde dehydrogenase (EC 1.2.1.11). Genes: asd (SAMN04487941_2994, A0A1I7JL70)
  L-aspartate 4-semialdehyde + phosphate + NADP(+) = 4-phospho-L-aspartate + NADPH + H(+) [RHEA:24284]
Step 3 of 4: 4-hydroxy-tetrahydrodipicolinate synthase (EC 4.3.3.7). Genes: dapA (SAMN04487941_0919, A0A1I7GCY5)
  L-aspartate 4-semialdehyde + pyruvate = (2S,4S)-4-hydroxy-2,3,4,5-tetrahydrodipicolinate + H2O + H(+) [RHEA:34171]

Sub-pathway: DL-2,6-diaminopimelate from LL-2,6-diaminopimelate
Step 1 of 1: diaminopimelate epimerase (EC 5.1.1.7). Genes: dapF (SAMN04487941_2857, A0A1I7JGV1)
  (2S,6S)-2,6-diaminopimelate = meso-2,6-diaminopimelate [RHEA:15393]

Sub-pathway: L-lysine from DL-2,6-diaminopimelate
Step 1 of 1: diaminopimelate decarboxylase (EC 4.1.1.20). Genes: lysA (SAMN04487941_3665, A0A1I7KF84)
  meso-2,6-diaminopimelate + H(+) = L-lysine + CO2 [RHEA:15101]

Pathway: L-lysine biosynthesis via DAP pathway (amino-acid biosynthesis) in Pontibacter akesuensis.
